Cell cycle organisation > organelle division > plastid division > peptidoglycan system > GlcNAc:UDP-N-acetylmuramic acid pentapeptide-PP-undecaprenol formation > enzyme MraY
Arabidopsis thaliana, MapMan bin assignment (PLAZA 5.0)

Identifier: 13.6.1.8.3.1
Parent bin: Cell cycle organisation > organelle division > plastid division > peptidoglycan system > GlcNAc:UDP-N-acetylmuramic acid pentapeptide-PP-undecaprenol formation

Genes assigned to this bin (1):
- TRANS11 (translocase 11)
